# Lipopolysaccharide biosynthesis - Thalassotalea nanhaiensis
KEGG pathway tnn00540
Organism: Thalassotalea nanhaiensis (Prokaryotes > Bacteria > other Gammaproteobacteria > Thalassotalea)
Genes are placed on KEGG's reference pathway by orthology. The organism may not use every step.
Only part of this genome's gene assignments is listed here.
Class: Metabolism > Glycan biosynthesis and metabolism

Lipopolysaccharide (LPS) is the major component of the outer membrane of Gram-negative bacteria consisting of three domains: a hydrophobic anchor called lipid A, a non-repeating core oligosaccharide (OS) and a repetitive glycan polymer called O-antigen or O-polysaccharide (O-PS). The enzymes for the biosynthesis of lipid A are well conserved among Gram-negative bacterial species. The core OS connecting lipid A with O-antigen is divided into inner and outer parts. Five core types, K-12 and R1-R4, are identified in Escherichia coli, with the common inner part composed of Kdo (ketodeoxyoctulosonic acid) and Hep (heptose) residues and the outer part made of various sugar residues. O-antigen is the most variable part used for serotyping of pathogenic Escherichia coli, where about 170 types are known. All three domains are involved in toxicity, pathogenicity, antimicrobial resistance and other activities.

## KDO2-lipid A biosynthesis, Raetz pathway, LpxL-LpxM type (module M00060, partly present)
Step 1: UDP-N-acetyl-alpha-D-glucosamine => UDP-3-O-(3-hydroxytetradecanoyl)-N-acetylglucosamine. (3R)-3-Hydroxytetradecanoyl-[acyl-carrier protein] + UDP-N-acetyl-alpha-D-glucosamine <=> Acyl-carrier protein + UDP-3-O-(3-hydroxytetradecanoyl)-N-acetylglucosamine (R04567, EC 2.3.1.129). Catalysed by UDP-N-acetylglucosamine acyltransferase: lpxA (RI845_11915).
Step 2: UDP-3-O-(3-hydroxytetradecanoyl)-N-acetylglucosamine => UDP-3-O-(3-hydroxytetradecanoyl)-D-glucosamine. UDP-3-O-(3-hydroxytetradecanoyl)-N-acetylglucosamine + H2O <=> UDP-3-O-(3-hydroxytetradecanoyl)-D-glucosamine + Acetate (R04587, EC 3.5.1.108). Catalysed by UDP-3-O-[3-hydroxymyristoyl] N-acetylglucosamine deacetylase: lpxC (RI845_16240).
Step 3: UDP-3-O-(3-hydroxytetradecanoyl)-D-glucosamine => UDP-2,3-bis(3-hydroxytetradecanoyl)glucosamine. UDP-3-O-(3-hydroxytetradecanoyl)-D-glucosamine + (3R)-3-Hydroxytetradecanoyl-[acyl-carrier protein] <=> UDP-2,3-bis(3-hydroxytetradecanoyl)glucosamine + Acyl-carrier protein (R04550, EC 2.3.1.191). Catalysed by UDP-3-O-[3-hydroxymyristoyl] glucosamine N-acyltransferase: lpxD (RI845_11925).
Step 4: UDP-2,3-bis(3-hydroxytetradecanoyl)glucosamine => Lipid X. UDP-2,3-bis(3-hydroxytetradecanoyl)glucosamine + H2O <=> UMP + Lipid X (R04549, EC 3.6.1.54). Catalysed by UDP-2,3-diacylglucosamine hydrolase: lpxH (RI845_13035).
Step 5: UDP-2,3-bis(3-hydroxytetradecanoyl)glucosamine + Lipid X => Lipid A disaccharide. UDP-2,3-bis(3-hydroxytetradecanoyl)glucosamine + Lipid X <=> UDP + Lipid A disaccharide (R04606, EC 2.4.1.182). Catalysed by lipid-A-disaccharide synthase: lpxB (RI845_11910).
Step 6: Lipid A disaccharide => 2,3,2'3'-Tetrakis(3-hydroxytetradecanoyl)-D-glucosaminyl-1,6-beta-D-glucosamine 1,4'-bisphosphate. ATP + Lipid A disaccharide <=> ADP + 2,3,2'3'-Tetrakis(3-hydroxytetradecanoyl)-D-glucosaminyl-1,6-beta-D-glucosamine 1,4'-bisphosphate (R04657, EC 2.7.1.130). Catalysed by tetraacyldisaccharide 4'-kinase: lpxK (RI845_12020).
Step 7: 2,3,2'3'-Tetrakis(3-hydroxytetradecanoyl)-D-glucosaminyl-1,6-beta-D-glucosamine 1,4'-bisphosphate => 3-Deoxy-D-manno-octulosonyl-lipid IV(A). 2,3,2'3'-Tetrakis(3-hydroxytetradecanoyl)-D-glucosaminyl-1,6-beta-D-glucosamine 1,4'-bisphosphate + CMP-3-deoxy-D-manno-octulosonate <=> 3-Deoxy-D-manno-octulosonyl-lipid IV(A) + CMP (R04658, EC 2.4.99.12). Catalysed by 3-deoxy-D-manno-octulosonic-acid transferase: waaA (RI845_02020).
Step 8: 3-Deoxy-D-manno-octulosonyl-lipid IV(A) => KDO2-lipid IVA. 3-Deoxy-D-manno-octulosonyl-lipid IV(A) + CMP-3-deoxy-D-manno-octulosonate <=> KDO2-lipid IVA + CMP (R05074, EC 2.4.99.13). Catalysed by 3-deoxy-D-manno-octulosonic-acid transferase: waaA.
Step 9: KDO2-lipid IVA => Lauroyl-KDO2-lipid IV(A). Dodecanoyl-[acyl-carrier protein] + KDO2-lipid IVA <=> Lauroyl-KDO2-lipid IV(A) + Acyl-carrier protein (R05146, EC 2.3.1.241). Catalysed by Kdo2-lipid IVA lauroyltransferase/acyltransferase: lpxL (RI845_04010).
Step 10: Lauroyl-KDO2-lipid IV(A) => KDO2-lipid A. Reaction R05075.

## Further reactions
- Octadecanoyl-[acyl-carrier protein] + H. pylori KDO2-lipid IVA <=> Stearoyl-KDO2-lipid IVA + Acyl-carrier protein (R12193, EC 2.3.1.-). Catalysed by Kdo2-lipid IVA lauroyltransferase/acyltransferase: lpxL.
- 3-Deoxy-D-manno-octulosonyl-lipid IV(A) + CMP-3-deoxy-D-manno-octulosonate <=> Di[3-deoxy-D-manno-octulosonyl]-lipid IV(A) + CMP (R06285, EC 2.4.99.13). Catalysed by 3-deoxy-D-manno-octulosonic-acid transferase: waaA.
